# Pinene, camphor and geraniol degradation - Actinobacteria bacterium
KEGG pathway abai00907
Organism: Actinobacteria bacterium (Prokaryotes > Bacteria > Actinomycetota > unclassified Actinomycetes)
Projected from a reference pathway through KEGG orthologs, so not all of it need apply to this organism.
Only part of this genome's gene assignments is listed here.
Class: Metabolism > Metabolism of terpenoids and polyketides

Reactions:
* 7-Methyl-3-oxo-6-octenoyl-CoA => 5-Methylhex-4-enoyl-CoA. 7-Methyl-3-oxo-6-octenoyl-CoA + CoA <=> 5-Methylhex-4-enoyl-CoA + Acetyl-CoA (R08091, EC 2.3.1.16). Catalysed by acetyl-CoA acyltransferase: IMCC26256_111842, IMCC26256_1140, IMCC26256_11715.
* (2E)-5-Methylhexa-2,4-dienoyl-CoA => 3-Hydroxy-5-methylhex-4-enoyl-CoA. (2E)-5-Methylhexa-2,4-dienoyl-CoA + H2O <=> 3-Hydroxy-5-methylhex-4-enoyl-CoA (R08093, EC 4.2.1.17). Catalysed by enoyl-CoA hydratase: IMCC26256_111599, IMCC26256_11405.
* 5-Methyl-3-oxo-4-hexenoyl-CoA => 3-Methylcrotonyl-CoA. 5-Methyl-3-oxo-4-hexenoyl-CoA + CoA <=> 3-Methylcrotonyl-CoA + Acetyl-CoA (R08095, EC 2.3.1.16). Catalysed by acetyl-CoA acyltransferase: IMCC26256_111842, IMCC26256_1140, IMCC26256_11715.
* cis-2-Methyl-5-isopropylhexa-2,5-dienoyl-CoA => 3-Hydroxy-2,6-dimethyl-5-methylene-heptanoyl-CoA. cis-2-Methyl-5-isopropylhexa-2,5-dienoyl-CoA + H2O <=> 3-Hydroxy-2,6-dimethyl-5-methylene-heptanoyl-CoA (R06411, EC 4.2.1.17). Catalysed by enoyl-CoA hydratase: IMCC26256_111599, IMCC26256_11405.
* trans-2-Methyl-5-isopropylhexa-2,5-dienoyl-CoA => 3-Hydroxy-2,6-dimethyl-5-methylene-heptanoyl-CoA. trans-2-Methyl-5-isopropylhexa-2,5-dienoyl-CoA + H2O <=> 3-Hydroxy-2,6-dimethyl-5-methylene-heptanoyl-CoA (R06412, EC 4.2.1.17). Catalysed by enoyl-CoA hydratase: IMCC26256_111599, IMCC26256_11405.
